A KEGG organism pathway
Organism: Spirosoma oryzicola (Prokaryotes > Bacteria > Bacteroidota > Spirosoma)
Projected from a reference pathway through KEGG orthologs, so not all of it need apply to this organism.

Reactions
  Palmitoyl-CoA => Hexadecanoic acid. Palmitoyl-CoA + H2O <=> CoA + Hexadecanoic acid (R01274, EC 3.1.2.2, 3.1.2.-). Catalysed by acyl-CoA thioesterase I: LQ777_06835.
  Octadecanoyl-[acyl-carrier protein] => Oleoyl-[acyl-carrier protein]. Octadecanoyl-[acyl-carrier protein] + 2 Reduced ferredoxin + Oxygen + 2 H+ <=> Oleoyl-[acyl-carrier protein] + 2 Oxidized ferredoxin + 2 H2O (R03370, EC 1.14.19.2). Catalysed by acyl-[acyl-carrier protein] desaturase: LQ777_04375.
  Stearoyl-CoA => Oleoyl-CoA. Stearoyl-CoA + 2 Ferrocytochrome b5 + Oxygen + 2 H+ <=> Oleoyl-CoA + 2 Ferricytochrome b5 + 2 H2O (R02222, EC 1.14.19.1). Catalysed by stearoyl-CoA desaturase (Delta-9 desaturase): LQ777_11665, LQ777_14805.
  Palmitoyl-CoA => Palmitoleoyl-CoA. Palmitoyl-CoA + 2 Ferrocytochrome b5 + Oxygen + 2 H+ <=> Palmitoleoyl-CoA + 2 Ferricytochrome b5 + 2 H2O (R12173, EC 1.14.19.1). Catalysed by stearoyl-CoA desaturase (Delta-9 desaturase): LQ777_11665, LQ777_14805.

The pathway described above: Biosynthesis of unsaturated fatty acids - Spirosoma oryzicola
KEGG pathway soq01040
Class: Metabolism > Lipid metabolism
